Riboflavin/FAD biosynthesis in Oceanimonas GK1

Genome GCF_000243075.1 (Gammaproteobacteria); 7 of 12 orthologous groups present.

- ribA, GTP cyclohydrolase II (COG0807; EC 3.5.4.25): GU3_RS06005 (WP_014291634.1, 369 aa), GU3_RS12035 (WP_014292811.1, 199 aa)
  GTP + 4 H2O = 2,5-diamino-6-hydroxy-4-(5-phosphoribosylamino)-pyrimidine + formate + 2 phosphate + 3 H(+)
- RibD1, Diaminohydroxyphosphoribosylaminopyrimidine deaminase (COG0117; EC 3.5.4.26): GU3_RS05995 (WP_014291632.1, 371 aa)
  2,5-diamino-6-hydroxy-4-(5-phosphoribosylamino)-pyrimidine + H2O + H(+) = 5-amino-6-(5-phospho-D-ribosylamino)uracil + NH4(+)
- RibD2, 5-amino-6-(5-phosphoribosylamino)uracil reductase (COG1985; EC 1.1.1.193): GU3_RS05995 (WP_014291632.1, 371 aa)
  5-amino-6-(5-phospho-D-ribitylamino)uracil + NADP(+) = 5-amino-6-(5-phospho-D-ribosylamino)uracil + NADPH + H(+)
- RibB, 3,4-dihydroxy-2-butanone 4-phosphate synthase (COG0108; EC 4.1.99.12): GU3_RS06005 (WP_014291634.1, 369 aa)
  D-ribulose 5-phosphate = (2S)-2-hydroxy-3-oxobutyl phosphate + formate + H(+)
- RibE, 6,7-dimethyl-8-ribityllumazine synthase (COG0054; EC 2.5.1.78): GU3_RS06045 (WP_014291642.1, 155 aa)
  (2S)-2-hydroxy-3-oxobutyl phosphate + 5-amino-6-(D-ribitylamino)uracil = 6,7-dimethyl-8-(1-D-ribityl)lumazine + phosphate + 2 H2O + H(+)
- RibC, Riboflavin synthase (COG0307; EC 2.5.1.9): GU3_RS06000 (WP_014291633.1, 217 aa), GU3_RS10440 (WP_014292502.1, 202 aa)
  2 6,7-dimethyl-8-(1-D-ribityl)lumazine + H(+) = 5-amino-6-(D-ribitylamino)uracil + riboflavin
- RibF1, FAD synthase (COG0196; EC 2.7.7.2): GU3_RS04925 (WP_014291443.1, 315 aa)
  FMN + ATP + H(+) = FAD + diphosphate
Not found in this genome: gch3 (COG2429), ArfB (COG1402), RibCA (COG1731), RifK (COG1339), RibL (COG0615)
